One subsystem of AGORA2 Phascolarctobacterium faecium DSM 14760, a genome-scale metabolic model of Phascolarctobacterium faecium DSM 14760, version 2.01: 5 reactions and 11 genes.
Reactions are grouped by the subsystem they have in other AGORA2 strains.

1. Citrate Lyase, EC 4.1.3.6
   Citrate → Acetate + Oxaloacetate  (cytoplasm)
   Genes: C8D73_RS11045 or C8D73_RS11050

2. fumarate reductase, EC 1.3.99.1
   2-Demethylmenaquinol 8 + Fumarate → 2-Demethylmenaquinone 8 + Succinate  (cytoplasm)

3. succinyl-CoA synthetase (ADP-forming), EC 6.2.1.5
   ATP + Coenzyme A + Succinate ⇌ ADP + hydrogenphosphate + Succinyl-CoA  (cytoplasm)

4. 2-oxoglutarate synthase (rev), EC 1.2.7.3
   Carbon dioxide + Reduced ferredoxin + Succinyl-CoA ⇌ 2-Oxoglutarate + Coenzyme A + Oxidized ferredoxin + proton  (cytoplasm)
   Genes: C8D73_RS04305 or C8D73_RS11140 or C8D73_RS11150 or C8D73_RS11145 or C8D73_RS04310 or C8D73_RS11065 or C8D73_RS05105

5. Fumarase, EC 4.2.1.2
   Fumarate + Water ⇌ L-malate  (cytoplasm)
   Genes: C8D73_RS09675 or C8D73_RS09670

Genes: C8D73_RS11045, C8D73_RS11050, C8D73_RS09675, C8D73_RS09670, C8D73_RS04305, C8D73_RS11140, C8D73_RS11150, C8D73_RS11145, C8D73_RS04310, C8D73_RS11065, C8D73_RS05105

Subsystem: Citric acid cycle